One subsystem of AGORA2 Beduini massiliensis DSM 100188, a genome-scale metabolic model of Beduini massiliensis DSM 100188, version 2.01: 3 reactions and 5 genes.

1. Acetyl Coenzyme A Carboxylase, EC 6.4.1.2
   Acetyl-CoA + ATP + Bicarbonate → ADP + proton + Malonyl-CoA + hydrogenphosphate  (cytosol)
   Genes: BN1225_RS13215 or BN1225_RS13220

2. Malonyl Coenzyme A-Acp Transacylase, EC 2.3.1.85
   acyl carrier protein + Malonyl-CoA ⇌ Coenzyme A + Malonyl-[acyl-carrier protein]  (cytosol)
   Genes: BN1225_RS13190 or (BN1225_RS13235 or BN1225_RS06345)

3. Acetyl Coenzyme A Acp Transacylase, EC 2.3.1.38
   acyl carrier protein + Acetyl-CoA ⇌ Acetyl-ACP + Coenzyme A  (cytosol)
   Genes: BN1225_RS13235 or BN1225_RS06345

Subsystem: Fatty acid oxidation